A KEGG organism pathway
Organism: Azospirillum doebereinerae (Prokaryotes > Bacteria > Alphaproteobacteria > Azospirillum)
The steps and any description are KEGG's general ones. This genome's genes are matched to them by orthology.

Reaction sequence 1:
1. Propanoyl-CoA => (S)-Methylmalonyl-CoA. ATP + Propanoyl-CoA + HCO3- <=> ADP + Orthophosphate + (S)-Methylmalonyl-CoA (R01859, EC 6.4.1.3). Catalysed by propionyl-CoA carboxylase alpha subunit: ACIU1J_27950; propionyl-CoA carboxylase beta subunit: ACIU1J_27945.
2. (S)-Methylmalonyl-CoA <=> (R)-Methylmalonyl-CoA. (R)-Methylmalonyl-CoA <=> (S)-Methylmalonyl-CoA (R02765, EC 5.1.99.1). Catalysed by methylmalonyl-CoA/ethylmalonyl-CoA epimerase: mce (ACIU1J_19250).
3. (R)-Methylmalonyl-CoA <=> Succinyl-CoA (R00833, EC 5.4.99.2). Catalysed by methylmalonyl-CoA mutase: scpA (ACIU1J_27955).

Further reactions:
- Propanoyl-CoA <=> Propenoyl-CoA. Electron-transferring flavoprotein + Propanoyl-CoA <=> Reduced electron-transferring flavoprotein + Propenoyl-CoA (R04432, EC 1.3.8.1). Catalysed by butyryl-CoA dehydrogenase: ACIU1J_15135, ACIU1J_18225.
- Propenoyl-CoA <=> 3-Hydroxypropionyl-CoA. 3-Hydroxypropionyl-CoA <=> Propenoyl-CoA + H2O (R03045, EC 4.2.1.17). Catalysed by enoyl-CoA hydratase: ACIU1J_12865.
- 3-Oxopropanoate => Acetyl-CoA. 3-Oxopropanoate + CoA + NAD+ <=> Acetyl-CoA + CO2 + NADH + H+ (R00705, EC 1.2.1.18, 1.2.1.27). Catalysed by malonate-semialdehyde dehydrogenase (acetylating) / methylmalonate-semialdehyde dehydrogenase: ACIU1J_28760.
- 3-Oxopropanoate => Acetyl-CoA. 3-Oxopropanoate + CoA + NADP+ <=> Acetyl-CoA + CO2 + NADPH + H+ (R00706, EC 1.2.1.18). Catalysed by malonate-semialdehyde dehydrogenase (acetylating) / methylmalonate-semialdehyde dehydrogenase: ACIU1J_28760.
- (Z)-But-2-ene-1,2,3-tricarboxylate <=> (2S,3R)-3-Hydroxybutane-1,2,3-tricarboxylate. (2S,3R)-3-Hydroxybutane-1,2,3-tricarboxylate <=> (Z)-But-2-ene-1,2,3-tricarboxylate + H2O (R04425, EC 4.2.1.99). Catalysed by aconitate hydratase 2 / 2-methylisocitrate dehydratase: acnB (ACIU1J_14860); aconitate hydratase A / 2-methylisocitrate dehydratase: acnA (ACIU1J_13215).
- (2S,3R)-3-Hydroxybutane-1,2,3-tricarboxylate <=> Succinate. (2S,3R)-3-Hydroxybutane-1,2,3-tricarboxylate <=> Pyruvate + Succinate (R00409, EC 4.1.3.30). Catalysed by isocitrate/methylisocitrate lyase: aceA (ACIU1J_12085).
- Propanoyl-CoA <=> Propionyladenylate. Propionyladenylate + CoA <=> AMP + Propanoyl-CoA (R00926, EC 6.2.1.1, 6.2.1.17). Catalysed by acetyl-CoA synthetase: acs (ACIU1J_12595), ACIU1J_15965, ACIU1J_18280; propionyl-CoA synthetase: ACIU1J_07085.
- Propionyladenylate <=> Propanoate. ATP + Propanoate <=> Diphosphate + Propionyladenylate (R01354, EC 6.2.1.1, 6.2.1.17). Catalysed by acetyl-CoA synthetase: acs, ACIU1J_15965, ACIU1J_18280; propionyl-CoA synthetase: ACIU1J_07085.
- Propanoate <=> Propanoyl-CoA. ATP + Propanoate + CoA <=> ADP + Orthophosphate + Propanoyl-CoA (R00920, EC 6.2.1.13). Catalysed by acetate---CoA ligase (ADP-forming): ACIU1J_24240.
- Propanoyl phosphate <=> Propanoyl-CoA. Propanoyl-CoA + Orthophosphate <=> Propanoyl phosphate + CoA (R00921, EC 2.3.1.8). Catalysed by phosphate acetyltransferase: ACIU1J_01440, ACIU1J_27080.
- 2-Oxobutanoate <=> Propanoyl-CoA. 2-Oxobutanoate + CoA <=> Propanoyl-CoA + Formate (R06987, EC 2.3.1.54). Catalysed by formate C-acetyltransferase: pflB (ACIU1J_27095), pflB (ACIU1J_30705).
- Enzyme N6-(dihydrolipoyl)lysine => Enzyme N6-(lipoyl)lysine. Enzyme N6-(dihydrolipoyl)lysine + NAD+ <=> Enzyme N6-(lipoyl)lysine + NADH + H+ (R07618, EC 1.8.1.4). Catalysed by dihydrolipoyl dehydrogenase: lpdA (ACIU1J_00490), lpdA (ACIU1J_03075).
- Propanoate <=> Propanoyl phosphate. ATP + Propanoate <=> ADP + Propanoyl phosphate (R01353, EC 2.7.2.1). Catalysed by acetate kinase: ACIU1J_01445, ACIU1J_27075.
- Propenoyl-CoA => Propanoyl-CoA. Propanoyl-CoA + NADP+ <=> Propenoyl-CoA + NADPH + H+ (R00919, EC 1.3.1.-). Catalysed by acrylyl-CoA reductase (NADPH): ACIU1J_17080.
- 3-Oxopropanoate <=> beta-Alanine. L-Alanine + 3-Oxopropanoate <=> Pyruvate + beta-Alanine (R00907, EC 2.6.1.18). Catalysed by beta-alanine--pyruvate transaminase: ACIU1J_22040.
- beta-Alanine <=> 3-Oxopropanoate. beta-Alanine + 2-Oxoglutarate <=> 3-Oxopropanoate + L-Glutamate (R00908, EC 2.6.1.19). Catalysed by 4-aminobutyrate aminotransferase / (S)-3-amino-2-methylpropionate transaminase / 5-aminovalerate transaminase: gabT (ACIU1J_18915).
- Acetyl-CoA => Malonyl-CoA. ATP + Acetyl-CoA + HCO3- <=> ADP + Orthophosphate + Malonyl-CoA (R00742, EC 6.4.1.2). Catalysed by acetyl-CoA carboxylase, biotin carboxylase subunit: accC (ACIU1J_00045); acetyl-CoA carboxylase carboxyl transferase subunit alpha: ACIU1J_07785; acetyl-CoA carboxylase carboxyl transferase subunit beta: accD (ACIU1J_10930); acetyl-CoA carboxylase biotin carboxyl carrier protein: accB (ACIU1J_00040).
- Malonyl-CoA => Acetyl-CoA. Malonyl-CoA <=> Acetyl-CoA + CO2 (R00233, EC 4.1.1.9). Catalysed by malonyl-CoA decarboxylase: ACIU1J_07520.
- (S)-Methylmalonate semialdehyde => Propanoyl-CoA. (S)-Methylmalonate semialdehyde + CoA + NAD+ <=> Propanoyl-CoA + CO2 + NADH + H+ (R00935, EC 1.2.1.27). Catalysed by malonate-semialdehyde dehydrogenase (acetylating) / methylmalonate-semialdehyde dehydrogenase: ACIU1J_28760.
- Succinate <=> Succinyl-CoA. ATP + Succinate + CoA <=> ADP + Orthophosphate + Succinyl-CoA (R00405, EC 6.2.1.5). Catalysed by succinyl-CoA synthetase alpha subunit: sucD (ACIU1J_00240), sucD (ACIU1J_18770); succinyl-CoA synthetase beta subunit: sucC (ACIU1J_00245), sucC (ACIU1J_18765).
- 2-Hydroxybutanoic acid <=> 2-Oxobutanoate. 2-Hydroxybutanoic acid + NAD+ <=> 2-Oxobutanoate + NADH + H+ (R01000, EC 1.1.1.27). Catalysed by L-lactate dehydrogenase: ACIU1J_11930.
- Glycerone phosphate => Methylglyoxal. Glycerone phosphate <=> Methylglyoxal + Orthophosphate (R01016, EC 4.2.3.3). Catalysed by methylglyoxal synthase: ACIU1J_27050.

Name of this pathway: Propanoate metabolism - Azospirillum doebereinerae
KEGG pathway adj00640
Class: Metabolism > Carbohydrate metabolism

Modules complete in this genome:
- Propanoyl-CoA metabolism, propanoyl-CoA => succinyl-CoA (M00741)
